MapMan bin: Protein biosynthesis > translation initiation > Pre-Initiation Complex (PIC) module > eIF2 Met-tRNA binding factor activity > eIF2-regulatory factor (eIF5C)
Species: Coffea canephora
Database: MapMan bin assignment (PLAZA 5.0)
Identifier: 17.4.1.2.4
Parent bin: Protein biosynthesis > translation initiation > Pre-Initiation Complex (PIC) module > eIF2 Met-tRNA binding factor activity

Genes assigned to this bin (1):
- Cc09_g03710
